Pathway: Phosphotransferase system (PTS) - Mycoplasma bradburyae
KEGG pathway mbra02060
Organism: Mycoplasma bradburyae (Prokaryotes > Bacteria > Mycoplasmatota > Mycoplasma)
The steps and any description are KEGG's general ones. This genome's genes are matched to them by orthology.
Class: Environmental Information Processing > Membrane transport

The phosphoenolpyruvate (PEP)-dependent phosphotransferase system (PTS) is a major mechanism used by bacteria for uptake of carbohydrates, particularly hexoses, hexitols, and disaccharides, where the source of energy is from PEP. The PTS consists of two general components, enzyme I (EI) and histidine phosphocarrier protein (HPr), and of membrane-bound sugar specific permeases (enzymes II). Each enzyme II (EII) complex consists of one or two hydrophobic integral membrane domains (domains C and D) and two hydrophilic domains (domains A and B). EII complexes may exist as distinct proteins or as a single multidomain protein. The PTS catalyzes the uptake of carbohydrates and their conversion into their respective phosphoesters during transport. There are four successive phosphoryl transfers in the PTS. Initial autophosphorylation of EI, using PEP as a substrate, is followed by transfer of the phosphoryl group from EI to HPr. EIIA catalyzes the self-phosphoryl transfer from HPr after which the phosphoryl group is transferred to histidine or cysteine residues of EIIB. The sugar is transported through the membrane-bound EIIC and is phosphorylated by the appropriate sugar-specific EIIB.

Interactions and regulation (reference wiring, genes placed by orthology)
ptsP activates NMG68_00165 [ptsH] by phosphorylation.
NMG68_00165 [ptsH] activates NMG68_00625 [ptsG] by phosphorylation.
NMG68_00625 [ptsG] is linked to D-Glucose 6-phosphate (relation type not given).
D-Glucose/D-Glucoside is linked to NMG68_00625 [ptsG] (relation type not given).

Genes
ptsP (NMG68_00400): phosphoenolpyruvate--protein phosphotransferase [K08483; EC 2.7.3.9]
NMG68_00165: HPr family phosphocarrier protein [K02784]
NMG68_00625: glucose PTS transporter subunit IIA [K20118; EC 2.7.1.199]
